Nucleotides and nucleic acids in Paracoccus homiensis DSM 17862
Subsystem of EMBL GEMs Paracoccus homiensis DSM 17862, a genome-scale metabolic model of Paracoccus homiensis DSM 17862. It holds 7 reactions and 6 genes.
The model file names no subsystems; reactions are grouped by the subsystem or pathway that their identifiers have in BiGG, VMH, KEGG or MetaCyc, so a group may be only a fragment of its pathway.

reaction | equation | compartment | EC | gene rule | PMID
3NUCLE1: 3  nucleotidase  3  AMP | H2O + 3'-AMP -> Adenosine + Phosphate | cytosol | 3.1.3.6 | WP_090734478.1 | -
3NUCLE2: 3  nucleotidase  3  UMP | H2O + 3'-UMP -> Phosphate + Uridine | cytosol | 3.1.3.6 | WP_090734478.1 | -
3NUCLE3: 3  nucleotidase  3  cMP | H2O + 3'-cmp -> Cytidine + Phosphate | cytosol | 3.1.3.6 | WP_090734478.1 | -
3NUCLE4: 3  nucleotidase  guanosine 3  phosphate | H2O + 3'-GMP -> Guanosine + Phosphate | cytosol | 3.1.3.6 | WP_090734478.1 | -
PRFGS_1: Phosphoribosylformylglycinamidine synthase | ATP + N2-Formyl-N1-(5-phospho-D-ribosyl)glycinamide + L-Glutamine + H2O -> ADP + 2-(Formamido)-N1-(5-phospho-D-ribosyl)acetamidine + L-Glutamate + 2 H+ + Phosphate | cytosol | 6.3.5.3 | WP_090733344.1 and WP_090734116.1 and WP_090735323.1 | -
PRAIS_1: Phosphoribosylaminoimidazole synthetase | ATP + 2-(Formamido)-N1-(5-phospho-D-ribosyl)acetamidine -> ADP + 5-amino-1-(5-phospho-D-ribosyl)imidazole + H+ + Phosphate | cytosol | 6.3.3.1 | WP_090733566.1 | -
URIC: Uricase | 2 H2O + O2 + Urate -> Allantoin + CO2 + Hydrogen peroxide | cytosol | 1.7.3.3 | WP_090735078.1 | -